A KEGG organism pathway
Organism: Erysipelothrix piscisicarius (Prokaryotes > Bacteria > other Bacillota > Erysipelothrix)
The steps and any description are KEGG's general ones. This genome's genes are matched to them by orthology.

Reactions
* Enzyme N6-(dihydrolipoyl)lysine => Enzyme N6-(lipoyl)lysine. Enzyme N6-(dihydrolipoyl)lysine + NAD+ <=> Enzyme N6-(lipoyl)lysine + NADH + H+ (R07618, EC 1.8.1.4). Catalysed by dihydrolipoyl dehydrogenase: lpdA (EEI45_07720).
* Acetyl-CoA <=> Acetoacetyl-CoA. 2 Acetyl-CoA <=> CoA + Acetoacetyl-CoA (R00238, EC 2.3.1.9). Catalysed by acetyl-CoA C-acetyltransferase: EEI45_01990.
* Acetyl-CoA + Acetoacetyl-CoA => (S)-3-Hydroxy-3-methylglutaryl-CoA. (S)-3-Hydroxy-3-methylglutaryl-CoA + CoA <=> Acetyl-CoA + H2O + Acetoacetyl-CoA (R01978, EC 2.3.3.10). Catalysed by hydroxymethylglutaryl-CoA synthase: EEI45_01985.
* (S)-3-Hydroxyisobutyrate <=> (S)-Methylmalonate semialdehyde. (S)-3-Hydroxyisobutyrate + NAD+ <=> (S)-Methylmalonate semialdehyde + NADH + H+ (R05066, EC 1.1.1.31). Catalysed by 3-hydroxyisobutyrate dehydrogenase: EEI45_07365.
* (S)-Methylmalonate semialdehyde => Methylmalonate. (S)-Methylmalonate semialdehyde + NAD+ + H2O <=> Methylmalonate + NADH + H+ (R03869, EC 1.2.1.3). Catalysed by aldehyde dehydrogenase (NAD+): EEI45_01865.

This pathway is Valine, leucine and isoleucine degradation - Erysipelothrix piscisicarius.
KEGG pathway eri00280
Class: Metabolism > Amino acid metabolism
